DUMP biosynthesis in Novosphingobium fuchskuhlense

Class: Pyrimidine metabolism. Proteins placed by automatic annotation (unreviewed entries).

Sub-pathway: dUMP from dCTP (dUTP route)
Step 1 of 2: dCTP deaminase (EC 3.5.4.13). Genes: dcd (AQZ52_02930, A0A117UWR7)
  dCTP + H2O + H(+) = dUTP + NH4(+) [RHEA:22680]
Step 2 of 2: dUTP diphosphatase (EC 3.6.1.23). Genes: dut (AQZ52_04820, A0A117UXB5)
  dUTP + H2O = dUMP + diphosphate + H(+) [RHEA:10248]
